(R)-pantothenate biosynthesis in Cryobacterium mannosilyticum

Class: Cofactor biosynthesis. Proteins placed by automatic annotation (unreviewed entries).

Sub-pathway: (R)-pantoate from 3-methyl-2-oxobutanoate
Step 1 of 2: 3-methyl-2-oxobutanoate hydroxymethyltransferase (EC 2.1.2.11). Genes: panB (E3O32_01725, A0A4R8WG49)
  (6R)-5,10-methylene-5,6,7,8-tetrahydrofolate + 3-methyl-2-oxobutanoate + H2O = 2-dehydropantoate + (6S)-5,6,7,8-tetrahydrofolate [RHEA:11824]
Step 2 of 2: 2-dehydropantoate 2-reductase (EC 1.1.1.169). Genes: E3O32_01450 (A0A4R8WEU3)
  (R)-pantoate + NADP(+) = 2-dehydropantoate + NADPH + H(+) [RHEA:16233]

Sub-pathway: beta-alanine from L-aspartate
Step 1 of 1: aspartate 1-decarboxylase (EC 4.1.1.11). Genes: panD (E3O32_08030, A0A4R8W8Y0)
  L-aspartate + H(+) = beta-alanine + CO2 [RHEA:19497]

Sub-pathway: (R)-pantothenate from (R)-pantoate and beta-alanine
Step 1 of 1: pantoate--beta-alanine ligase (AMP-forming) (EC 6.3.2.1). Genes: panC (E3O32_16365, A0A4R8W1A1)
  (R)-pantoate + beta-alanine + ATP = (R)-pantothenate + AMP + diphosphate + H(+) [RHEA:10912]
